Porphyrin and chlorophyll metabolism in unclassified Alistipes (metagenomic species pangenome msp_1209)
Subsystem of Gut microbiome atlas model msp_1209, a genome-scale metabolic model of unclassified Alistipes (metagenomic species pangenome msp_1209). It holds 9 reactions.
The model file names no subsystems; reactions are grouped by the subsystem or pathway that their identifiers have in BiGG, VMH, KEGG or MetaCyc, so a group may be only a fragment of its pathway.

reaction | equation | compartment | EC | gene rule | PMID
rxn00029: 5-Aminolevulinate hydro-lyase(adding 5-aminolevulinate and | 2 5-Aminolevulinate => 2 H2O + H+ + Porphobilinogen | cytosol | 4.2.1.24 | - | -
rxn00060: Porphobilinogen ammonia-lyase (polymerizing) | H2O + 4 Porphobilinogen => 4 NH3 + Hydroxymethylbilane | cytosol | 2.5.1.61, 4.3.1.8 | - | -
rxn02264: Hydroxymethylbilane hydro-lyase(cyclizing) | Hydroxymethylbilane <=> H2O + UroporphyrinogenIII | cytosol | 4.2.1.75 | - | -
rxn02288: Uroporphyrinogen-III carboxy-lyase | 4 H+ + UroporphyrinogenIII <=> 4 CO2 + CoproporphyrinogenIII | cytosol | 4.1.1.37 | - | -
rxn00224: Protoporphyrin ferro-lyase | Protoporphyrin + Fe2+ => Heme + 2 H+ | cytosol | 4.99.1.1 | - | -
rxn01629: (S)-4-Amino-5-oxopentanoate 4,5-aminomutase | 5-Aminolevulinate <=> L-Glutamate1-semialdehyde | cytosol | 5.4.3.8 | - | -
rxn06591: L-glutamate-semialdehyde: NADP+ | NADPH + H+ + L-Glutamyl-tRNA-Glu <=> NADP + L-Glutamate1-semialdehyde + tRNA-Glu | cytosol | 1.2.1.70 | - | -
rxn06937: L-Glutamate:tRNA(Glu) ligase (AMP-forming) | ATP + L-Glutamate + H+ + tRNA-Glu => PPi + AMP + L-Glutamyl-tRNA-Glu | cytosol | 6.1.1.17, 6.1.1.24 | - | -
rxn03384: Uroporphyrinogen I carboxy-lyase | 4 H+ + UroporphyrinogenI <=> 4 CO2 + CoproporphyrinogenI | cytosol | 4.1.1.37 | - | -